Lipid metabolism > lipid A biosynthesis > UDP-N-acetylglucosamine O-acyltransferase (LpxA)
Medicago truncatula, MapMan bin assignment (PLAZA 5.0)

Identifier: 5.6.1
Parent bin: Lipid metabolism > lipid A biosynthesis

Genes assigned to this bin (1):
- Medtr4g036675
